Organism: Cellulomonas soli. Proteins placed by automatic annotation (unreviewed entries).

Sub-pathway: UDP-N-acetyl-alpha-D-glucosamine from N-acetyl-alpha-D-glucosamine 1-phosphate
Step 1 of 1: UDP-N-acetylglucosamine diphosphorylase (EC 2.7.7.23); glucosamine-1-phosphate N-acetyltransferase (EC 2.3.1.157). Genes: glmU (CSO01_31960, A0A512PH02)
  N-acetyl-alpha-D-glucosamine 1-phosphate + UTP + H(+) = UDP-N-acetyl-alpha-D-glucosamine + diphosphate [RHEA:13509]
  alpha-D-glucosamine 1-phosphate + acetyl-CoA = N-acetyl-alpha-D-glucosamine 1-phosphate + CoA + H(+) [RHEA:13725]

Pathway: UDP-N-acetyl-alpha-D-glucosamine biosynthesis (nucleotide-sugar biosynthesis) in Cellulomonas soli.
